L-isoleucine biosynthesis in Desulforamulus putei DSM 12395

Class: Amino-acid biosynthesis. Proteins placed by automatic annotation (unreviewed entries).

Sub-pathway: 2-oxobutanoate from L-threonine
Step 1 of 1: threonine ammonia-lyase (EC 4.3.1.19). Genes: SAMN02745133_01908 (A0A1M4Z5C4)
  L-threonine = 2-oxobutanoate + NH4(+) [RHEA:22108]

Sub-pathway: 2-oxobutanoate from pyruvate
Step 1 of 3: (R)-citramalate synthase (EC 2.3.3.21). Genes: SAMN02745133_01143 (A0A1M4WD62)
  pyruvate + acetyl-CoA + H2O = (3R)-citramalate + CoA + H(+) [RHEA:19045]

Sub-pathway: L-isoleucine from 2-oxobutanoate
Step 1 of 4: acetolactate synthase (EC 2.2.1.6). Genes: SAMN02745133_01148 (A0A1M4WDL8), SAMN02745133_01150 (A0A1M4WDU5), SAMN02745133_01151 (A0A1M4WE17), SAMN02745133_02033 (A0A1M4ZNX1)
  2 pyruvate + H(+) = (2S)-2-acetolactate + CO2 [RHEA:25249]
Step 2 of 4: ketol-acid reductoisomerase (NADP(+)) (EC 1.1.1.86); ketol-acid reductoisomerase [NAD(P)(+)] (EC 1.1.1.383). Genes: ilvC (SAMN02745133_01149, A0A1M4WDW0)
  (2R)-2,3-dihydroxy-3-methylbutanoate + NADP(+) = (2S)-2-acetolactate + NADPH + H(+) [RHEA:22068]
  (2R,3R)-2,3-dihydroxy-3-methylpentanoate + NADP(+) = (S)-2-ethyl-2-hydroxy-3-oxobutanoate + NADPH + H(+) [RHEA:13493]
Step 3 of 4: dihydroxy-acid dehydratase (EC 4.2.1.9). Genes: ilvD (SAMN02745133_01152, A0A1M4WET6)
  (2R,3R)-2,3-dihydroxy-3-methylpentanoate = (S)-3-methyl-2-oxopentanoate + H2O [RHEA:27694]
  (2R)-2,3-dihydroxy-3-methylbutanoate = 3-methyl-2-oxobutanoate + H2O [RHEA:24809]
Step 4 of 4: branched-chain-amino-acid transaminase (EC 2.6.1.42). Genes: SAMN02745133_01337 (A0A1M4X2H8)
  L-isoleucine + 2-oxoglutarate = (S)-3-methyl-2-oxopentanoate + L-glutamate [RHEA:24801]
  L-leucine + 2-oxoglutarate = 4-methyl-2-oxopentanoate + L-glutamate [RHEA:18321]
  L-valine + 2-oxoglutarate = 3-methyl-2-oxobutanoate + L-glutamate [RHEA:24813]
